# Protein degradation > peptide tagging > Small-Ubiquitin-like-Modifier (SUMO)-anchor modification (sumoylation) > SUMO activating E1 complex > small component (SAE1)

Organism: Chondrus crispus
Source: MapMan bin assignment (Mercator4 X4, Ensembl Plants 39)

Genes assigned to this bin (1):
- CHC_T00003230001 (hypothetical protein)

Identifier: 19.4.2.3.1
Parent bin: Protein degradation > peptide tagging > Small-Ubiquitin-like-Modifier (SUMO)-anchor modification (sumoylation) > SUMO activating E1 complex
